# Tryptophan metabolism - Aquila chrysaetos chrysaetos (golden eagle)
KEGG pathway achc00380
Organism: Aquila chrysaetos chrysaetos (golden eagle) (Eukaryotes > Animals > Birds > Accipitriformes)
Derived from the reference map by orthology, which does not show that the pathway is active here.
Class: Metabolism > Amino acid metabolism

[Tryptophan metabolism, tryptophan => kynurenine => 2-aminomuconate (module M00038, complete in this genome)]
1) L-Tryptophan => L-Formylkynurenine. L-Tryptophan + Oxygen <=> L-Formylkynurenine (R00678, EC 1.13.11.11). Catalysed by tryptophan 2,3-dioxygenase: TDO2 (115342623).
2) L-Formylkynurenine => L-Kynurenine. L-Formylkynurenine + H2O <=> Formate + L-Kynurenine (R01959, EC 3.5.1.9). Catalysed by arylformamidase: AFMID (115342210).
3) L-Kynurenine => 3-Hydroxy-L-kynurenine. L-Kynurenine + Oxygen + NADPH + H+ <=> 3-Hydroxy-L-kynurenine + NADP+ + H2O (R01960, EC 1.14.13.9). Catalysed by kynurenine 3-monooxygenase: KMO (115343192).
4) 3-Hydroxy-L-kynurenine => 3-Hydroxyanthranilate. 3-Hydroxy-L-kynurenine + H2O <=> 3-Hydroxyanthranilate + L-Alanine (R02668, EC 3.7.1.3). Catalysed by kynureninase: KYNU (115343104).
5) 3-Hydroxyanthranilate => 2-Amino-3-carboxymuconate semialdehyde. 3-Hydroxyanthranilate + Oxygen <=> 2-Amino-3-carboxymuconate semialdehyde (R02665, EC 1.13.11.6). Catalysed by 3-hydroxyanthranilate 3,4-dioxygenase: HAAO (115350025).
6) 2-Amino-3-carboxymuconate semialdehyde => 2-Aminomuconate semialdehyde. 2-Amino-3-carboxymuconate semialdehyde <=> 2-Aminomuconate semialdehyde + CO2 (R04323, EC 4.1.1.45). Catalysed by aminocarboxymuconate-semialdehyde decarboxylase: ACMSD (115342454).
7) 2-Aminomuconate semialdehyde => 2-Aminomuconate. 2-Aminomuconate semialdehyde + NAD+ + H2O <=> 2-Aminomuconate + H+ + NADH (R03889, EC 1.2.1.32). Catalysed by aminomuconate-semialdehyde dehydrogenase: ALDH8A1 (115344242).

[Melatonin biosynthesis, animals, tryptophan => serotonin => melatonin (module M00037, complete in this genome)]
1) L-Tryptophan => 5-Hydroxy-L-tryptophan. Tetrahydrobiopterin + L-Tryptophan + Oxygen <=> 5-Hydroxy-L-tryptophan + Dihydrobiopterin + H2O (R01814, EC 1.14.16.4). Catalysed by tryptophan 5-monooxygenase: TPH2 (115336364), TPH1 (115352028).
2) 5-Hydroxy-L-tryptophan => Serotonin. 5-Hydroxy-L-tryptophan <=> Serotonin + CO2 (R02701, EC 4.1.1.28). Catalysed by aromatic-L-amino-acid/L-tryptophan decarboxylase: DDC (115340368).
3) Serotonin => N-Acetylserotonin. Acetyl-CoA + Serotonin <=> CoA + N-Acetylserotonin (R02911, EC 2.3.1.87). Catalysed by arylalkylamine N-acetyltransferase: AANAT (115340961).
4) N-Acetylserotonin => Melatonin. S-Adenosyl-L-methionine + N-Acetylserotonin <=> S-Adenosyl-L-homocysteine + Melatonin (R03130, EC 2.1.1.4). Catalysed by acetylserotonin O-methyltransferase: ASMT (115334543).

[Further reactions]
* L-Tryptophan => Tryptamine. L-Tryptophan <=> Tryptamine + CO2 (R00685, EC 4.1.1.105, 4.1.1.28). Catalysed by aromatic-L-amino-acid/L-tryptophan decarboxylase: DDC.
* 3-Hydroxyanthranilate => Cinnavalininate. 2 3-Hydroxyanthranilate + 4 Oxygen <=> Cinnavalininate + 2 Superoxide + 2 Hydrogen peroxide + 2 H+ (R02670, EC 1.11.1.6). Catalysed by catalase: CAT (115351851).
* Indole-3-acetaldehyde => Indole-3-acetate. Indole-3-acetaldehyde + NAD+ + H2O <=> Indole-3-acetate + NADH + H+ (R02678, EC 1.2.1.3). Catalysed by aldehyde dehydrogenase (NAD+): ALDH2 (115345447), ALDH3A2 (115347572), 115347573; aldehyde dehydrogenase family 9 member A1: ALDH9A1 (115348812); aldehyde dehydrogenase family 7 member A1: ALDH7A1 (115336625).
* L-Tryptophan => Indolepyruvate. L-Tryptophan + H2O + Oxygen <=> Indolepyruvate + Ammonia + Hydrogen peroxide (R00677, EC 1.4.3.2). Catalysed by L-amino-acid oxidase: IL4I1 (115337903).
* L-Formylkynurenine => Formylanthranilate. L-Formylkynurenine + H2O <=> Formylanthranilate + L-Alanine (R03936, EC 3.7.1.3). Catalysed by kynureninase: KYNU.
* Formylanthranilate => Anthranilate. Formylanthranilate + H2O <=> Formate + Anthranilate (R00988, EC 3.5.1.9). Catalysed by arylformamidase: AFMID.
* L-Kynurenine => Anthranilate. L-Kynurenine + H2O <=> Anthranilate + L-Alanine (R00987, EC 3.7.1.3). Catalysed by kynureninase: KYNU.
* L-Kynurenine => 4-(2-Aminophenyl)-2,4-dioxobutanoate. L-Kynurenine + 2-Oxoglutarate <=> 4-(2-Aminophenyl)-2,4-dioxobutanoate + L-Glutamate (R01956, EC 2.6.1.7). Catalysed by kynurenine---oxoglutarate transaminase / cysteine-S-conjugate beta-lyase / glutamine---phenylpyruvate transaminase: KYAT1 (115335302), KYAT3 (115349197); kynurenine/2-aminoadipate aminotransferase: AADAT (115343624).
* 3-Hydroxy-L-kynurenine => 4-(2-Amino-3-hydroxyphenyl)-2,4-dioxobutanoate. 3-Hydroxy-L-kynurenine + 2-Oxoglutarate <=> 4-(2-Amino-3-hydroxyphenyl)-2,4-dioxobutanoate + L-Glutamate (R04171, EC 2.6.1.7). Catalysed by kynurenine---oxoglutarate transaminase / cysteine-S-conjugate beta-lyase / glutamine---phenylpyruvate transaminase: KYAT1, KYAT3; kynurenine/2-aminoadipate aminotransferase: AADAT.
* 3-Hydroxykynurenamine => 4,8-Dihydroxyquinoline. 3-Hydroxykynurenamine + Oxygen <=> 4,8-Dihydroxyquinoline + Ammonia + Hydrogen peroxide (R04907, EC 1.4.3.4). Catalysed by monoamine oxidase: 115343904, 115343933.
* 2-Oxoadipate => Glutaryl-CoA. 2-Oxoadipate + CoA + NAD+ <=> Glutaryl-CoA + CO2 + NADH + H+ (R01933, EC 1.2.1.-). Catalysed by dihydrolipoyl dehydrogenase: DLD (115341100); 2-oxoglutarate dehydrogenase E2 component (dihydrolipoamide succinyltransferase): DLST (115351016); 2-oxoadipate dehydrogenase E1 component: DHTKD1 (115341776).
* Glutaryl-CoA => Crotonoyl-CoA. Glutaryl-CoA + Electron-transferring flavoprotein <=> Crotonoyl-CoA + Reduced electron-transferring flavoprotein + CO2 (R02488, EC 1.3.8.6). Catalysed by glutaryl-CoA dehydrogenase: GCDH (115338005).
* Crotonoyl-CoA => (S)-3-Hydroxybutanoyl-CoA. (S)-3-Hydroxybutanoyl-CoA <=> Crotonoyl-CoA + H2O (R03026, EC 4.2.1.17). Catalysed by enoyl-CoA hydratase: ECHS1 (115348031); enoyl-CoA hydratase / 3-hydroxyacyl-CoA dehydrogenase / 3,2-trans-enoyl-CoA isomerase: EHHADH (115347400); enoyl-CoA hydratase / long-chain 3-hydroxyacyl-CoA dehydrogenase: HADHA (115351165).
* (S)-3-Hydroxybutanoyl-CoA => Acetoacetyl-CoA. (S)-3-Hydroxybutanoyl-CoA + NAD+ <=> Acetoacetyl-CoA + NADH + H+ (R01975, EC 1.1.1.35). Catalysed by 3-hydroxyacyl-CoA dehydrogenase: HADH (115340676); enoyl-CoA hydratase / 3-hydroxyacyl-CoA dehydrogenase / 3,2-trans-enoyl-CoA isomerase: EHHADH.
* Acetoacetyl-CoA => Acetyl-CoA. 2 Acetyl-CoA <=> CoA + Acetoacetyl-CoA (R00238, EC 2.3.1.9). Catalysed by acetyl-CoA C-acetyltransferase: ACAT2 (115344254), ACAT1 (115353272).
* 5-Hydroxy-N-formylkynurenine => 5-Hydroxykynurenine. 5-Hydroxy-N-formylkynurenine + H2O <=> 5-Hydroxykynurenine + Formate (R04911, EC 3.5.1.9). Catalysed by arylformamidase: AFMID.
* 5-Hydroxykynurenine => 5-Hydroxykynurenamine. 5-Hydroxykynurenamine + CO2 <=> 5-Hydroxykynurenine (R04909, EC 4.1.1.28). Catalysed by aromatic-L-amino-acid/L-tryptophan decarboxylase: DDC.
* 5-Hydroxykynurenamine => 4,6-Dihydroxyquinoline. 5-Hydroxykynurenamine + H2O + Oxygen <=> 4,6-Dihydroxyquinoline + Ammonia + Hydrogen peroxide + H2O (R04908, EC 1.4.3.4). Catalysed by monoamine oxidase: 115343904, 115343933.
* Serotonin => 5-Hydroxyindoleacetaldehyde. Serotonin + H2O + Oxygen <=> 5-Hydroxyindoleacetaldehyde + Ammonia + Hydrogen peroxide (R02908, EC 1.4.3.4). Catalysed by monoamine oxidase: 115343904, 115343933.
* 5-Hydroxyindoleacetaldehyde => 5-Hydroxyindoleacetate. 5-Hydroxyindoleacetaldehyde + NAD+ + H2O <=> 5-Hydroxyindoleacetate + H+ + NADH (R04903, EC 1.2.1.3). Catalysed by aldehyde dehydrogenase (NAD+): ALDH2, ALDH3A2, 115347573; aldehyde dehydrogenase family 9 member A1: ALDH9A1; aldehyde dehydrogenase family 7 member A1: ALDH7A1.
* 5-Hydroxyindoleacetate => 5-Methoxyindoleacetate. S-Adenosyl-L-methionine + 5-Hydroxyindoleacetate <=> S-Adenosyl-L-homocysteine + 5-Methoxyindoleacetate (R04905, EC 2.1.1.4). Catalysed by acetylserotonin O-methyltransferase: ASMT.
* 5-Hydroxyindoleacetaldehyde => 5-Hydroxyindoleacetate. 5-Hydroxyindoleacetaldehyde + Oxygen + H2O <=> 5-Hydroxyindoleacetate + Hydrogen peroxide (R04904, EC 1.2.3.1). Catalysed by aldehyde oxidase: AOX1 (115342961).
* Melatonin => 6-Hydroxymelatonin. Melatonin + [Reduced NADPH---hemoprotein reductase] + Oxygen <=> 6-Hydroxymelatonin + [Oxidized NADPH---hemoprotein reductase] + H2O (R03629, EC 1.14.14.1). Catalysed by cytochrome P450 family 1 subfamily B1: 115350101.
* Tryptamine => Indole-3-acetaldehyde. Tryptamine + H2O + Oxygen <=> Indole-3-acetaldehyde + Ammonia + Hydrogen peroxide (R02173, EC 1.4.3.22, 1.4.3.4). Catalysed by monoamine oxidase: 115343904, 115343933; diamine oxidase: AOC1 (115338959).

[Modules complete in this genome]
* Melatonin biosynthesis, animals, tryptophan => serotonin => melatonin (M00037)
* Tryptophan metabolism, tryptophan => kynurenine => 2-aminomuconate (M00038)
